Pathway: Integrin signaling - Calonectris borealis (Cory's shearwater)
KEGG pathway cbor04518
Organism: Calonectris borealis (Cory's shearwater) (Eukaryotes > Animals > Birds > other Neoaves)
Projected from a reference pathway through KEGG orthologs, so not all of it need apply to this organism.
Only part of this genome's gene assignments is listed here.

Interactions and regulation (reference wiring, genes placed by orthology)
- Key: -> activation, -| inhibition, => induced expression, =| repressed expression, --- binding, -+- dissociation, ..> indirect effect, -/- lost interaction, ... state change.
- LAMC3 group (LAMC3, LAMB4, LAMA1, LAMA2, LAMA3, LAMA5, LAMA4, LAMB1, LAMB2, LAMB3, LAMC1, LAMC2, 142086154 [LAMB2]) -> the complex of ITGB1 + ITGA3
- VCAM1 -> the complex of ITGA9 + ITGB1
- FN1 -> the complex of ITGB1 + ITGA5
- FN1 -> the complex of ITGAV + ITGB1
- COL1A2 group (COL1A2, COL1A1, COL2A1, COL4A2, COL4A1, COL4A3, COL4A4, COL4A5, COL4A6, COL6A3, COL6A1, COL6A2, COL9A3, COL9A2, 142078390 [COL6A], 142080228 [COL9A]) -> the complex of ITGB1 + ITGA1/142075026 [ITGA1]
- LAMC3 group -> the complex of ITGB1 + ITGA1/142075026 [ITGA1]
- COL1A2 group -> the complex of ITGA2 + ITGB1
- LAMC3 group -> the complex of ITGA2 + ITGB1
- CHAD -> the complex of ITGA2 + ITGB1
- RELN -> the complex of ITGB1 + ITGA3
- THBS1 -> the complex of ITGB1 + ITGA3
- LAMC3 group -> the complex of ITGB1 + ITGA6
- SPP1 -> the complex of ITGA9 + ITGB1
- TNXB group (TNXB, TNN, TNR, TNC) -> the complex of ITGA9 + ITGB1
- VCAM1 -> the complex of ITGB1 + ITGA4
- 142073963 [ICAM4] -> the complex of ITGB1 + ITGA4
- MADCAM1 -> the complex of ITGB1 + ITGA4
- 142087418 [CDH1] -> the complex of ITGAE + 142077650 [ITGB7]
- 142073963 [ICAM4] -> ITGB2
- C3 -> ITGB2
- 142073963 [ICAM4] -> ITGB2
- FGA/FGB/FGG -> ITGB2
- FN1 -> the complex of ITGA8 + ITGB1
- VTN -> the complex of ITGA8 + ITGB1
- TNXB group -> the complex of ITGA8 + ITGB1
- FBN1 -> the complex of ITGB1 + ITGA5
- SPP1 -> the complex of ITGB1 + ITGA5
- THBS1 -> the complex of ITGB1 + ITGA5
- SPP1 -> the complex of ITGAV + ITGB1
- VTN -> the complex of ITGAV + ITGB1
- VTN -> the complex of ITGAV + ITGB3
- FN1 -> the complex of ITGAV + ITGB3
- VWF -> the complex of ITGAV + ITGB3
- SPP1 -> the complex of ITGAV + ITGB3
- COL1A2 group -> the complex of ITGA10 + ITGB1
- COL1A2 group -> the complex of ITGA11 + ITGB1
- LAMC3 group -> the complex of ITGB1 + ITGA7
- LAMC3 group -> the complex of ITGA6 + ITGB4
- FN1 -> the complex of ITGA4 + 142077650 [ITGB7]
- FN1 -> the complex of ITGB1 + ITGA4
- SPP1 -> the complex of ITGB1 + ITGA4
- THBS1 -> the complex of ITGB1 + ITGA4
- MADCAM1 -> the complex of ITGA4 + 142077650 [ITGB7]
- VCAM1 -> the complex of ITGA4 + 142077650 [ITGB7]
- C3 -> ITGB2
- 142073963 [ICAM4] -> ITGB2
- FGA/FGB/FGG -> ITGB2
- VCAM1 -> ITGB2
- FGA/FGB/FGG -> ITGB2
- the complex of NPNT + FREM1/FREM2 + FRAS1 -> the complex of ITGA8 + ITGB1
- FN1 -> the complex of ITGA2B + ITGB3
- VWF -> the complex of ITGA2B + ITGB3
- THBS1 -> the complex of ITGA2B + ITGB3
- FGA/FGB/FGG -> the complex of ITGA2B + ITGB3
- THBS1 -> the complex of ITGAV + ITGB3
- VTN -> the complex of ITGAV + ITGB5
- IBSP -> the complex of ITGAV + ITGB5
- SPP1 -> the complex of ITGAV + ITGB5
- DMP1 -> the complex of ITGAV + ITGB3
- FGA/FGB/FGG -> the complex of ITGAV + ITGB3
- TGFB1 -> the complex of ITGAV + ITGB5
- SPP1 -> the complex of ITGA4 + 142077650 [ITGB7]
- FN1 -> ITGB2
- VTN -> the complex of ITGA2B + ITGB3
- FN1 -> the complex of ITGB6 + ITGAV
- TNXB group -> the complex of ITGB6 + ITGAV
- FN1 -> the complex of ITGB8 + ITGAV
- TGFB1 -> the complex of ITGB6 + ITGAV
- TGFB1 -> the complex of ITGB8 + ITGAV
- CHAD group (LAMC3, CHAD, COL1A2, COL1A1, COL2A1, COL4A2, COL4A1, COL4A3, COL4A4, COL4A5, COL4A6, COL6A3, COL6A1, COL6A2, COL9A3, COL9A2, FREM1, FREM2, DMP1, FBN1, FGA, FGB, FGG, LAMB4, FN1, NPNT, LAMA1, LAMA2, TNXB, TNN, TNR, TNC, IBSP, LAMA3, LAMA5, LAMA4, LAMB1, LAMB2, LAMB3, LAMC1, LAMC2, RELN, SPP1, TGFB1, THBS1, C3, VCAM1, VTN, VWF, FRAS1, MADCAM1, 142078390 [COL6A], 142080228 [COL9A], 142073963 [ICAM4], 142086154 [LAMB2], 142087418 [CDH1]) -> the complex of ITGB1 group (ITGB1, ITGB2, ITGB3, ITGB4, ITGB5, ITGB6, ITGB8, 142077650 [ITGB7]) + ITGA11 group (ITGA11, ITGA6, ITGA1, ITGA2, ITGA2B, ITGA3, ITGA4, ITGA5, ITGA7, ITGA9, ITGAE, ITGAV, ITGA10, ITGA8, 142075026 [ITGA1])
- the complex of ITGB1 group + ITGA11 group -> FLNA; TLN1/TLN2/142074903 [TLN]; VCL; PXN; ACTN4/ACTN1; the complex of PARVB/PARVG/PARVA + LIMS1/LIMS2 + ILK; PTK2; SRC
- PXN -> ACTB/ACTG1/142086875 [ACTB_G1]
- VCL -> ACTB/ACTG1/142086875 [ACTB_G1]
- TLN1/TLN2/142074903 [TLN] -> ACTB/ACTG1/142086875 [ACTB_G1]
- FLNA -> ACTB/ACTG1/142086875 [ACTB_G1]
- the complex of PARVB/PARVG/PARVA + LIMS1/LIMS2 + ILK -> ACTB/ACTG1/142086875 [ACTB_G1]; ARHGEF6
- ARHGEF6 -> RAC1/RAC2/RAC3; CDC42
- CDC42 -> ACTB/ACTG1/142086875 [ACTB_G1] (indirect effect)
- RAC1/RAC2/RAC3 -> ACTB/ACTG1/142086875 [ACTB_G1] (indirect effect)
- ACTN4/ACTN1 -> ACTB/ACTG1/142086875 [ACTB_G1]
- SRC -> PIK3R1 group (PIK3R1, PIK3R3, PIK3R2, PIK3CA, PIK3CB, PIK3CD, 142074900 [PIK3R1_2_3])
- PIK3R1 group -> AKT2/AKT3/AKT1 (indirect effect)
- AKT2/AKT3/AKT1 -> MTOR (phosphorylation)
- PTK2 -> PIK3R1 group
- ILK -| GSK3B (phosphorylation)
- ILK -> AKT2/AKT3/AKT1 (phosphorylation)
- GSK3B -| CTNNB1 (phosphorylation)
- CTNNB1 -> CCND1/CCND2/CCND3 (indirect effect)
- EGF group (EGF, VEGFC, VEGFD, HGF, IGF1, PDGFA, PDGFB, PGF, PDGFD, PDGFC, VEGFA) -> EGFR group (EGFR, ERBB2, FLT1, FLT4, IGF1R, KDR, MET, PDGFRA, PDGFRB, 142087829 [FLT1])

Genes
- PIK3CA (142085427): (RefSeq) phosphatidylinositol 4,5-bisphosphate 3-kinase catalytic subunit alpha isoform isoform X1 [K00922; EC 2.7.1.153]
- PIK3CB (142085627): (RefSeq) phosphatidylinositol 4,5-bisphosphate 3-kinase catalytic subunit beta isoform [K00922; EC 2.7.1.153]
- PIK3CD (142092416): (RefSeq) phosphatidylinositol 4,5-bisphosphate 3-kinase catalytic subunit delta isoform isoform X1 [K00922; EC 2.7.1.153]
- CTNNB1 (142079271): catenin beta-1 isoform X1 [K02105]
- 142074900: phosphoinositide-3-kinase regulatory subunit alpha/beta/delta [K02649]
- PIK3R1 (142075568): phosphoinositide-3-kinase regulatory subunit alpha/beta/delta [K02649]
- PIK3R3 (142084829): phosphoinositide-3-kinase regulatory subunit alpha/beta/delta [K02649]
- PIK3R2 (142093845): phosphoinositide-3-kinase regulatory subunit alpha/beta/delta [K02649]
- GSK3B (142089697): (RefSeq) glycogen synthase kinase-3 beta isoform X1 [K03083; EC 2.7.11.26]
- VWF (142087961): von Willebrand factor [K03900]
- FGA (142081990): fibrinogen alpha chain [K03903]
- FGB (142081991): fibrinogen beta chain [K03904]
- FGG (142081989): fibrinogen gamma chain [K03905]
- C3 (142073848): complement component 3 [K03990]
- EGF (142082485): epidermal growth factor [K04357]
- PDGFA (142089146): platelet-derived growth factor subunit A [K04359]
- EGFR (142079187): epidermal growth factor receptor isoform X1 [K04361; EC 2.7.10.1]
- PDGFRA (142081849): (RefSeq) platelet-derived growth factor receptor alpha [K04363; EC 2.7.10.1]
- RAC1 (142089123): ras-related C3 botulinum toxin substrate 1 isoform X1 [K04392]
- CDC42 (142092237): cell division control protein 42 homolog isoform X1 [K04393]
- FLNA (142074325): filamin-A [K04437]
- AKT2 (142074065): (RefSeq) RAC-beta serine/threonine-protein kinase [K04456; EC 2.7.11.1]
- AKT3 (142080700): (RefSeq) RAC-gamma serine/threonine-protein kinase [K04456; EC 2.7.11.1]
- AKT1 (142082681): (RefSeq) RAC-alpha serine/threonine-protein kinase [K04456; EC 2.7.11.1]
- CCND1 (142088226): G1/S-specific cyclin-D1 [K04503]
- ERBB2 (142091951): receptor tyrosine-protein kinase erbB-2 [K05083; EC 2.7.10.1]
- IGF1R (142086624): insulin-like growth factor 1 receptor isoform X1 [K05087; EC 2.7.10.1]
- PDGFRB (142088896): (RefSeq) LOW QUALITY PROTEIN: platelet-derived growth factor receptor beta [K05089; EC 2.7.10.1]
- FLT1 (142077762): (RefSeq) vascular endothelial growth factor receptor 1 isoform X1 [K05096; EC 2.7.10.1]
- 142087829: vascular endothelial growth factor receptor kdr-like isoform X1 [K05096; EC 2.7.10.1]
- FLT4 (142088892): (RefSeq) vascular endothelial growth factor receptor 3 [K05097; EC 2.7.10.1]
- KDR (142082449): (RefSeq) vascular endothelial growth factor receptor 2 [K05098; EC 2.7.10.1]
- MET (142080974): hepatocyte growth factor receptor [K05099; EC 2.7.10.1]
- VEGFA (142080769): vascular endothelial growth factor A [K05448]
- VEGFC (142081924): vascular endothelial growth factor C/D [K05449]
- VEGFD (142094058): vascular endothelial growth factor C/D [K05449]
- PDGFD (142077842): platelet derived growth factor C/D [K05450]
- PDGFC (142081978): platelet derived growth factor C/D [K05450]
- IGF1 (142087541): insulin-like growth factor 1 [K05459]
- HGF (142079721): hepatocyte growth factor [K05460]
- LAMC1 (142085170): laminin, gamma 1 [K05635]
- LAMB1 (142078081): laminin, beta 1 [K05636]
- LAMA1 (142078318): laminin, alpha 1/2 [K05637]
- LAMA2 (142079951): laminin, alpha 1/2 [K05637]
- 142087418: cadherin-1-like [K05689]
- 142086875: actin beta/gamma 1 [K05692]
- ACTB (142089195): actin, cytoplasmic 1 [K05692]
- ACTG1 (142090889): actin, cytoplasmic 2 [K05692]
- ACTN4 (142074044): alpha-actinin-4 isoform X1 [K05699]
- ACTN1 (142082988): alpha-actinin-1 isoform X1 [K05699]
- VCL (142084516): vinculin isoform X1 [K05700]
- SRC (142089648): proto-oncogene tyrosine-protein kinase Src isoform X1 [K05704; EC 2.7.10.2]
- FN1 (142083792): fibronectin 1 [K05717]
- ITGB1 (142079593): integrin beta-1 isoform X1 [K05719]
- PTK2 (142078499): (RefSeq) focal adhesion kinase 1 isoform X1 [K05725; EC 2.7.10.2]
- ARHGEF6 (142087616): Rho guanine nucleotide exchange factor 6 [K05729]
- PXN (142090055): paxillin [K05760]
- COL1A2 (142079476): collagen type I alpha [K06236]
- COL1A1 (142091879): collagen type I alpha [K06236]
- COL4A2 (142078227): collagen type IV alpha [K06237]
- COL4A1 (142078332): collagen type IV alpha [K06237]
- COL4A3 (142085824): collagen type IV alpha [K06237]
- COL4A4 (142085827): collagen type IV alpha [K06237]
- COL4A5 (142087798): collagen type IV alpha [K06237]
- COL4A6 (142087918): collagen type IV alpha [K06237]
- 142078390: collagen type VI alpha [K06238]
- COL6A3 (142083800): collagen type VI alpha [K06238]
- COL6A1 (142083822): collagen type VI alpha [K06238]
- COL6A2 (142083823): collagen type VI alpha [K06238]
- LAMA3 (142078823): laminin, alpha 3/5 [K06240]
- LAMA5 (142089921): laminin, alpha 3/5 [K06240]
- LAMA4 (142080391): laminin, alpha 4 [K06241]
- LAMB2 (142086153): laminin, beta 2 [K06243]
- 142086154: laminin, beta 2 [K06243]
- LAMB3 (142093389): laminin, beta 3 [K06244]
- LAMB4 (142081738): laminin, beta 4 [K06245]
- LAMC2 (142085171): laminin, gamma 2 [K06246]
- LAMC3 (142091547): laminin, gamma 3 [K06247]
- CHAD (142091163): chondroadherin [K06248]
- RELN (142080059): reelin [K06249; EC 3.4.21.-]
- SPP1 (142082498): secreted phosphoprotein 1 [K06250]
- VTN (142090592): vitronectin [K06251]
- TNXB (142074117): tenascin [K06252]
- TNN (142085159): tenascin [K06252]
- TNR (142085294): tenascin [K06252]
- TNC (142091338): tenascin [K06252]
- IBSP (142082495): integrin binding sialoprotein [K06253]
- 142074903: talin [K06271]
- TLN1 (142075556): talin [K06271]
- TLN2 (142086804): talin [K06271]
- ILK (142078048): (RefSeq) scaffold protein ILK isoform X1 [K06272; EC 2.7.11.1]
- PARVB (142087520): parvin [K06275]
- PARVG (142087542): parvin [K06275]
- PARVA (142088162): parvin [K06275]
- ITGB2 (142083831): integrin beta-2 [K06464]
- ITGA2B (142091829): (RefSeq) integrin alpha-IIb [K06476]
- 142075026: LOW QUALITY PROTEIN: integrin alpha-1-like [K06480]
- ITGA1 (142075732): (RefSeq) integrin alpha-1 [K06480]
- ITGA2 (142075376): (RefSeq) integrin alpha-2 isoform X1 [K06481]
- ITGA3 (142091886): (RefSeq) integrin alpha-3 [K06482]
- ITGA4 (142083643): integrin alpha-4 isoform X1 [K06483]
- ITGA5 (142073646): (RefSeq) LOW QUALITY PROTEIN: integrin alpha-5 [K06484]
- ITGA6 (142083600): integrin alpha-6 isoform X1 [K06485]
- ITGAV (142083763): integrin alpha-V isoform X1 [K06487]
- ITGB3 (142091849): (RefSeq) integrin beta-3 [K06493]
- ITGAE (142090518): (RefSeq) integrin alpha-E [K06524]
- ITGB4 (142091111): (RefSeq) integrin beta-4 isoform X1 [K06525]
- VCAM1 (142085273): vascular cell adhesion protein 1 [K06527]
- 142073963: intercellular adhesion molecule 4-like [K06581]
- ITGA7 (142073687): integrin alpha 7 [K06583]
- ITGA8 (142079518): integrin alpha-8 [K06584]
- ITGA9 (142079220): integrin alpha-9 [K06585]
- ITGA10 (142094180): integrin alpha 10 [K06586]
- ITGA11 (142086496): integrin alpha 11 [K06587]
- ITGB5 (142083430): integrin beta 5 [K06588]
- ITGB6 (142083540): integrin beta 6 [K06589]
- 142077650: integrin beta 7 [K06590]
- ITGB8 (142079424): integrin beta-8 isoform X1 [K06591]
- MADCAM1 (142093691): mucosal addressin cell adhesion molecule 1 [K06779]
- NPNT (142082074): nephronectin [K06824]
- FBN1 (142086709): fibrillin 1 [K06825]
- MTOR (142092437): (RefSeq) serine/threonine-protein kinase mTOR isoform X1 [K07203; EC 2.7.11.1]
- RAC2 (142084811): ras-related C3 botulinum toxin substrate 2 [K07860]
- RAC3 (142090832): ras-related C3 botulinum toxin substrate 3 [K07861]
- 142080228: collagen type IX alpha [K08131]
- COL9A3 (142089789): collagen type IX alpha [K08131]
- COL9A2 (142092830): collagen type IX alpha [K08131]
- CCND2 (142087996): G1/S-specific cyclin-D2 [K10151]
- CCND3 (142093359): G1/S-specific cyclin-D3 [K10152]
- TGFB1 (142074018): transforming growth factor beta-1 proprotein [K13375]
- THBS1 (142083201): thrombospondin 1 [K16857]
- PGF (142083197): placenta growth factor [K16859]
- PDGFB (142084404): platelet-derived growth factor subunit B [K17386]
- COL2A1 (142073816): collagen type II alpha [K19719]
- DMP1 (142082358): dentin matrix acidic phosphoprotein 1 [K23328]
- LIMS1 (142075255): LIM and senescent cell antigen-like-containing domain protein 1/2 [K23354]
- LIMS2 (142085757): LIM and senescent cell antigen-like-containing domain protein 1/2 [K23354]
- FRAS1 (142082366): extracelluar matrix protein FRAS1 [K23379]
- FREM1 (142076009): FRAS1-related extracelluar matrix protein 1/2 [K23380]
- FREM2 (142077812): FRAS1-related extracelluar matrix protein 1/2 [K23380]
